Cell wall organisation > hemicellulose
Brachypodium distachyon, MapMan bin assignment (PLAZA 5.0)

Identifier: 21.2
Parent bin: Cell wall organisation
Child terms with annotated genes: Cell wall organisation > hemicellulose > xyloglucan (39); Cell wall organisation > hemicellulose > xylan (51); Cell wall organisation > hemicellulose > heteromannan (24); Cell wall organisation > hemicellulose > mixed-linked glucan (8); Cell wall organisation > hemicellulose > arabinogalactan (17)

Cell wall organisation > hemicellulose > xyloglucan (39):
Bradi3g58046, LOC100825224, LOC100825472, LOC100825744, LOC100825779, LOC100826094, LOC100826402, LOC100826716, LOC100826830, LOC100827027, LOC100828260, LOC100829552, LOC100830337, LOC100830622, LOC100830642, LOC100830646, LOC100832070, LOC100832374, LOC100833243, LOC100833648, LOC100834548, LOC100835145, LOC100836031, LOC100836691, LOC100837095,
LOC100837961, LOC100838993, LOC100840288, LOC100840412, LOC100842881, LOC100843309, LOC100843905, LOC100845686, LOC100846004, LOC100846246, LOC100846843, LOC104581336, LOC104583874, LOC106866898

Cell wall organisation > hemicellulose > xylan (51):
Bradi1g03940, Bradi1g03972, LOC100822478, LOC100824060, LOC100824260, LOC100824528, LOC100825423, LOC100825801, LOC100825910, LOC100826187, LOC100827153, LOC100827470, LOC100828169, LOC100829332, LOC100830089, LOC100830147, LOC100830399, LOC100831545, LOC100831608, LOC100831615, LOC100832428, LOC100833936, LOC100834615, LOC100835571, LOC100835653,
LOC100836086, LOC100836452, LOC100837177, LOC100837935, LOC100838848, LOC100839476, LOC100840217, LOC100840450, LOC100840877, LOC100840880, LOC100841465, LOC100841498, LOC100841920, LOC100842064, LOC100842146, LOC100842729, LOC100842863, LOC100843066, LOC100843114, LOC100844228, LOC100844505, LOC100844966, LOC100845100, LOC100846502, LOC100846892,
LOC104582485

Cell wall organisation > hemicellulose > heteromannan (24):
- LOC100827081 (cellulose synthase-like protein D1)
- LOC100829411 (putative mannan endo-1,4-beta-mannosidase 9)
- LOC100840709 (mannan endo-1,4-beta-mannosidase 6)
- LOC100839135 (mannan endo-1,4-beta-mannosidase 8)
- LOC100832038 (mannan endo-1,4-beta-mannosidase 2)
- LOC100835779 (protein MANNAN SYNTHESIS-RELATED 1)
- LOC100834644 (cellulose synthase-like protein D2)
- LOC100826231 (putative cellulose synthase-like protein D5)
- LOC100829991 (protein trichome birefringence-like 24)
- LOC100837699 (probable mannan synthase 11)
- LOC100837081 (probable mannan synthase 6)
- LOC100833241 (probable mannan synthase 7)
- LOC100845417 (cellulose synthase-like protein D4)
- LOC100831892 (mannan endo-1,4-beta-mannosidase 3)
- LOC100834026 (probable mixed-linked glucan synthase 6)
- LOC100830631 (probable glycosyltransferase 7)
- LOC100832484 (probable glycosyltransferase 6)
- LOC100843059 (glucomannan 4-beta-mannosyltransferase 1)
- LOC100833601 (cellulose synthase-like protein D3)
- LOC100843459 (protein trichome birefringence-like 26)
- LOC100846205 (mannan endo-1,4-beta-mannosidase 1)
- LOC100843829 (probable mannan synthase 9)
- LOC100835066 (probable mannan synthase 3)
- LOC100822242 (probable mannan synthase 2)

Cell wall organisation > hemicellulose > mixed-linked glucan (8):
LOC100822931, LOC100823740, LOC100824050, LOC100827122, LOC100832792, LOC100834026, LOC100844935, LOC100845855

Cell wall organisation > hemicellulose > arabinogalactan (17):
- LOC100822144 (probable beta-1,3-galactosyltransferase 2)
- LOC100823235 (probable beta-1,3-galactosyltransferase 2)
- LOC100826583 (probable beta-1,3-galactosyltransferase 5)
- LOC100826658 (probable beta-1,3-galactosyltransferase 12)
- LOC100828920 (beta-1,3-galactosyltransferase 7)
- LOC100829640 (beta-glucuronosyltransferase GlcAT14B)
- LOC100830581 (sialyltransferase-like protein 3)
- LOC100832425 (probable beta-1,3-galactosyltransferase 14)
- LOC100833479 (beta-arabinofuranosyltransferase RAY1)
- LOC100836340 (uncharacterized LOC100836340)
- LOC100838975 (sialyltransferase-like protein 1)
- LOC100839319 (beta-1,6-galactosyltransferase GALT31A)
- LOC100842322 (probable beta-1,3-galactosyltransferase 8)
- LOC100845134 (sialyltransferase-like protein 2)
- LOC100845388 (probable beta-1,3-galactosyltransferase 8)
- LOC104581847 (uncharacterized LOC104581847)
- LOC104585564 (probable beta-1,3-galactosyltransferase 2)
